Clusters of the STRING functional association network
Organism: Microbacterium oxydans
Each line gives the genes, then the name.

yfbT, KJL30556.1, KJL30557.1, KJL30558.1, KJL30559.1, KJL30560.1, bmr3_1, actIII_1, KJL30563.1, KJL30061.1, frc_2, tdh, phnX, dadA, phnE, phnC, phnD, yvoA_2 -> Mixed, incl. Organic phosphonate transport, and Haloacid dehalogenase-like hydrolase
tdh, phnX, dadA, phnE, phnC, phnD -> Mixed, incl. Organic phosphonate transport, and Threonine catabolic process
obg, proB, proA, KJL27644.1, nadD, KJL27646.1, rsfS -> Mixed, incl. Proline biosynthesis, and Cyclic nucleotide metabolic process
KJL30558.1, KJL30559.1, KJL30560.1, bmr3_1, actIII_1, KJL30563.1 -> Mixed, incl. Amidohydrolase, and Glycosyl hydrolase family 3 C-terminal domain
xerC_1, KJL27504.1, KJL27505.1, KJL27506.1, KJL27507.1, KJL27508.1, KJL27509.1, KJL27510.1, bcr_2, dhbA, gdhB, yjmD -> Mostly uncharacterized, incl. Vesicle membrane, and Xenobiotic export from cell
KJL27508.1, KJL27509.1, KJL27510.1, bcr_2, dhbA, gdhB, yjmD -> Mixed, incl. Xenobiotic export from cell, and Short chain dehydrogenase
KJL33594.1, KJL33596.1, KJL32094.1, yocK, KJL32096.1, KJL31568.1, KJL31569.1, KJL31570.1, KJL31572.1, KJL31573.1, mas_1, KJL31575.1, rocD, KJL31069.1, KJL31070.1, crtN_1, KJL31072.1, KJL29534.1, KJL29535.1, KJL29536.1, KJL29537.1 -> Mostly uncharacterized, incl. Arginine metabolic process, and DNA glycosylase AlkZ-like
KJL33594.1, KJL33596.1, KJL32094.1, yocK, KJL32096.1, KJL31069.1, KJL31070.1, crtN_1, KJL31072.1, KJL29534.1, KJL29535.1, KJL29536.1, KJL29537.1 -> Mostly uncharacterized, incl. DNA glycosylase AlkZ-like, and Catechol-containing compound metabolic process
KJL33594.1, KJL33596.1, KJL32094.1, yocK, KJL32096.1 -> Mixed, incl. DNA glycosylase AlkZ-like, and HNH endonuclease
KJL31572.1, KJL31573.1, mas_1, KJL31575.1, rocD -> Mixed, incl. N2-acetyl-L-ornithine:2-oxoglutarate 5-aminotransferase activity, and Hydrolase activity, acting on carbon-nitrogen (but not peptide) bonds, in linear amidines
KJL33108.1, KJL32438.1, KJL32439.1, stp_1, KJL32441.1, nhaA_1, KJL30080.1, relG, vapC, KJL29878.1, KJL29879.1, KJL29880.1, KJL27856.1, alaA, KJL28375.1, KJL28567.1, mazG, nhaA_2, ppc -> Mixed, incl. Regulation of pH, and Toxin-antitoxin complex
KJL32438.1, KJL32439.1, stp_1, KJL32441.1, KJL30080.1, relG, vapC, KJL29878.1, KJL29879.1, KJL29880.1, KJL27856.1, alaA, KJL28375.1 -> Mixed, incl. Toxin-antitoxin complex, and Antitoxin Phd_YefM, type II toxin-antitoxin system
KJL32438.1, KJL32439.1, stp_1, KJL32441.1, alaA, KJL28375.1 -> Mixed, incl. Transcriptional regulator PadR-like family, and Toxin-antitoxin complex
KJL33108.1, nhaA_1, KJL28567.1, mazG, nhaA_2, ppc -> Mixed, incl. Regulation of pH, and UTP metabolic process
gsiA_1, gsiD_1, gsiC_1, oppD_1, gsiD_2, gsiC_2, gsiB_1, KJL34194.1, gsiC_5, gsiD_4, appA_1, oppD_4, oppF_3, gsiB_2, oppF_5, oppD_6, nikC, ddpB, ddpA_1, gsiA_3, dppA_2, dppB_2, gsiD_5, gsiA_6, dcp, KJL27624.1, valS, nikA_2, gsiC_12, ddpC_3, gsiA_10, KJL28334.1, KJL28335.1, dppA_4, gsiC_13, oppC_2, oppD_9, oppF_9, KJL28480.1, gsiA_12, gsiD_8, dppB_5, oppA_6, KJL28485.1 -> Peptide transport, and Latent infection - Other responses of Mtb to phagocytosis
gsiA_1, gsiD_1, gsiC_1, oppD_1, gsiD_2, gsiC_2, gsiB_1, KJL34194.1, gsiC_5, gsiD_4, appA_1, oppD_4, oppF_3, gsiB_2, oppF_5, oppD_6, nikC, ddpB, ddpA_1, gsiA_3, dppA_2, dppB_2, gsiD_5, gsiA_6, dcp, KJL27624.1, valS, nikA_2, gsiC_12, ddpC_3, gsiA_10, KJL28334.1, KJL28335.1, dppA_4, gsiC_13, oppC_2, oppD_9, oppF_9 -> Mixed, incl. Peptide transport, and Bacterial extracellular solute-binding proteins, family 5 Middle
gsiA_1, gsiD_1, gsiC_1, oppD_1, gsiD_2, gsiC_2, gsiB_1, KJL34194.1, gsiC_5, gsiD_4, appA_1, oppD_4, oppF_3, gsiB_2, oppF_5, oppD_6, nikC, ddpB, ddpA_1, gsiA_3, dppA_2, dppB_2, gsiD_5, gsiA_6, KJL28334.1, KJL28335.1, dppA_4, gsiC_13, oppC_2, oppD_9, oppF_9 -> Mixed, incl. Peptide transport, and Bacterial extracellular solute-binding proteins, family 5 Middle
gsiA_1, gsiD_1, gsiC_1, oppD_1, gsiD_2, gsiC_2, gsiB_1, KJL34194.1, gsiC_5, gsiD_4, appA_1, oppD_4, oppF_3, gsiB_2, oppF_5, oppD_6, nikC, ddpB, ddpA_1, gsiA_3, dppA_2, dppB_2, gsiD_5, gsiA_6 -> Mixed, incl. Peptide transport, and Bacterial extracellular solute-binding proteins, family 5 Middle
gsiA_1, gsiD_1, gsiC_1, gsiC_5, gsiD_4, appA_1, oppD_4, oppF_3, gsiB_2, oppF_5, oppD_6, nikC, ddpB, ddpA_1 -> Mixed, incl. Peptide transport, and Bacterial extracellular solute-binding proteins, family 5 Middle
gsiC_5, gsiD_4, appA_1, oppD_4, oppF_3 -> Peptide transport, and Bacterial extracellular solute-binding proteins, family 5 Middle
oppF_5, oppD_6, nikC, ddpB, ddpA_1 -> Mixed, incl. ABC transporter type 1, GsiC-like, N-terminal domain, and Solute-binding protein family 5
oppD_1, gsiD_2, gsiC_2, gsiB_1, KJL34194.1 -> Mixed, incl. Protein of unknown function DUF1684, and ABC transporter type 1, GsiC-like, N-terminal domain
dppA_4, gsiC_13, oppC_2, oppD_9, oppF_9 -> Mixed, incl. ABC transporter type 1, GsiC-like, N-terminal domain, and Solute-binding protein family 5
dcp, KJL27624.1, valS, nikA_2, gsiC_12, ddpC_3, gsiA_10 -> Mixed, incl. tRNA synthetases class I (I, L, M and V), and Metalloprotease
KJL28480.1, gsiA_12, gsiD_8, dppB_5, oppA_6 -> Mixed, incl. Oligopeptide transport permease C-like, N-terminal domain, and ABC transporter type 1, GsiC-like, N-terminal domain
ttgR_1, oppA_2, oppD_2, oppF_1, dppB_1, dppC_1, bglX_2, ccpA_7, oppA_5, nikB, dppC_2, gsiA_9, bglA_2, yedY_2, oppF_10, oppD_10, oppC_3, dppB_6, oppA_7 -> Mixed, incl. Solute-binding protein family 5, and Oligopeptide/dipeptide ABC transporter, C-terminal
ttgR_1, oppA_2, oppD_2, oppF_1, dppB_1, dppC_1, bglX_2, oppF_10, oppD_10, oppC_3, dppB_6, oppA_7 -> Mixed, incl. Solute-binding protein family 5, and Oligopeptide/dipeptide ABC transporter, C-terminal
oppA_2, oppD_2, oppF_1, dppB_1, dppC_1 -> Mixed, incl. Oligopeptide transport permease C-like, N-terminal domain, and Solute-binding protein family 5
oppF_10, oppD_10, oppC_3, dppB_6, oppA_7 -> Oligopeptide/dipeptide ABC transporter, C-terminal, and Solute-binding protein family 5
ribD, ribE, ribBA_1, ribH, pyrE_1, coaBC, pat_1, ribBA_2, pabA, KJL30111.1, mscL, hisC, hisB, hisH, priA_1, hisD, pyrD, trpD, pabB, KJL27899.1, rarA, KJL27902.1, alaS, yrrK, mltG, aroE_2, aroC, aroK, aroB, aroQ, efp, nusB, pyrR, pyrB, pyrC, KJL27918.1, carA, carB_2, KJL27921.1, gmk, metK, priA_2, fmt, rsmB, rpe, hisE, hisG, hisF, hisI, KJL27933.1, KJL27934.1, trpC, trpB, trpA, lgt, gltB_2, trpE -> Mixed, incl. Amino-acid biosynthesis, and De novo UMP biosynthetic process
oppA_5, nikB, dppC_2, gsiA_9, bglA_2 -> Mixed, incl. Glycoside hydrolase family 1, and Oligopeptide transport permease C-like, N-terminal domain
ribD, ribE, ribBA_1, ribH, pyrE_1, coaBC, ribBA_2, KJL30111.1, mscL, pyrD, KJL27899.1, rarA, KJL27902.1, alaS, yrrK, mltG, aroE_2, aroC, aroK, aroB, aroQ, efp, nusB, pyrR, pyrB, pyrC, KJL27918.1, carA, carB_2, KJL27921.1, gmk, metK, priA_2, fmt, rsmB, rpe -> Mixed, incl. De novo UMP biosynthetic process, and Chorismate biosynthetic process
gsiA_7, KJL28640.1, pbpE, gsiD_7, gsiC_10, KJL28644.1, oppA_4 -> Mixed, incl. Carboxypeptidase activity, and Beta-lactamase
ribD, ribE, ribBA_1, ribH, pyrE_1, coaBC, ribBA_2, mscL, pyrD, pyrR, pyrB, pyrC, KJL27918.1, carA, carB_2, KJL27921.1, gmk, metK, priA_2, fmt, rsmB, rpe -> Mixed, incl. De novo UMP biosynthetic process, and Riboflavin metabolic process
dppE, gsiA_11, oppC_1, dppB_4, lepA, KJL27678.1, hemN -> Mixed, incl. Domain of unknown function (DUF1990), and Elongation factor Tu GTP binding domain
pyrE_1, coaBC, pyrD, pyrR, pyrB, pyrC, KJL27918.1, carA, carB_2, KJL27921.1, gmk, priA_2, fmt, rsmB, rpe -> De novo UMP biosynthetic process, and Cobalt
KJL29383.1, KJL29384.1, paiB_2, KJL29386.1, oppF_7, oppD_8, gsiD_6, dppB_3, ddpA_2, KJL29392.1 -> Mixed, incl. Primary amine oxidase activity, and Acyl-coenzyme A:6-aminopenicillanic acid acyl-transferase
oppF_7, oppD_8, gsiD_6, dppB_3, ddpA_2 -> Mixed, incl. Oligopeptide/dipeptide transporter, C-terminal region, and Bacterial extracellular solute-binding proteins, family 5 Middle
dppA_3, gsiC_11, ddpC_2, limB_4, KJL28857.1, KJL28858.1 -> Mixed, incl. AhpD-like, and Luciferase-like domain
pyrR, pyrB, pyrC, carA, carB_2, KJL27921.1 -> De novo UMP biosynthetic process
